Mycobactin biosynthesis in Nonomuraea endophytica

Class: Siderophore biosynthesis. Proteins placed by automatic annotation (unreviewed entries).

Other members. Genes: HNR40_002960 (A0A7W8EGF1)
